Amino acid catabolism

Organism: Cajanus cajan
Source: Plant Reactome R-CCA-5655124; GO: amino acid catabolic process (GO:0009063)

Inferred computationally, by protein orthology, from the curated rice pathway; names of forms and residue numbers follow that pathway's proteins.

Parent pathway: Amino acid metabolism
Contains the pathways:
- Asparagine degradation I
- Glutamate degradation
- Lysine degradation II
- Phenylalanine degradation III
- Threonine degradation
- tyrosine degradation I
- Proline degradation
- Valine degradation
- Cysteine degradation

Members (sub-pathways included) (62): C.cajan_00668, C.cajan_00672, C.cajan_00673, C.cajan_02180, C.cajan_02469, C.cajan_02903, C.cajan_03819, C.cajan_03966, C.cajan_04122, C.cajan_04306, C.cajan_04355, C.cajan_07025, C.cajan_07523, C.cajan_07524, C.cajan_07942, C.cajan_08766, C.cajan_08876, C.cajan_09315, C.cajan_10639, C.cajan_13000, C.cajan_14057, C.cajan_14661, C.cajan_16535, C.cajan_16742, C.cajan_17143, C.cajan_17145, C.cajan_19472, C.cajan_20139, C.cajan_20333, C.cajan_20336, C.cajan_21043, C.cajan_21055, C.cajan_21480, C.cajan_22959, C.cajan_23941, C.cajan_23942, C.cajan_23943, C.cajan_24593, C.cajan_25857, C.cajan_26520, C.cajan_27243, C.cajan_29711, C.cajan_31091, C.cajan_32087, C.cajan_33674, C.cajan_33818, C.cajan_34415, C.cajan_34564, C.cajan_35092, C.cajan_35125, C.cajan_35236, C.cajan_35258, C.cajan_35740, C.cajan_36090, C.cajan_37579, C.cajan_40315, C.cajan_41227, C.cajan_41749, C.cajan_41891, C.cajan_44155, C.cajan_44156, C.cajan_48334